MapMan bin: Solute transport > carrier-mediated transport > MPC pyruvate carrier complex
Species: Solanum tuberosum
Database: MapMan bin assignment (PLAZA 5.0)
Identifier: 24.2.22
Parent bin: Solute transport > carrier-mediated transport
Child terms with annotated genes: Solute transport > carrier-mediated transport > MPC pyruvate carrier complex > component MPC1 (3); Solute transport > carrier-mediated transport > MPC pyruvate carrier complex > component MPC2 (1)

Solute transport > carrier-mediated transport > MPC pyruvate carrier complex > component MPC1 (3):
LOC102580634, LOC102593022, LOC102600447

Solute transport > carrier-mediated transport > MPC pyruvate carrier complex > component MPC2 (1):
LOC102602398
